Phospholipid metabolism in Knoellia locipacati

Class: Lipid metabolism. Proteins placed by automatic annotation (unreviewed entries).

Member: acyl phosphate:glycerol-3-phosphate acyltransferase (EC 2.3.1.275). Genes: plsY (KLO01_34090, A0A512T591)
  an acyl phosphate + sn-glycerol 3-phosphate = a 1-acyl-sn-glycero-3-phosphate + phosphate [RHEA:34075]
Other members. Genes: KLO01_26410 (A0A512T319), pgsA (KLO01_29010, A0A512T3R5)
